Sphingolipid metabolism in unclassified Lachnospiraceae (metagenomic species pangenome msp_1478)
Subsystem of Gut microbiome atlas model msp_1478, a genome-scale metabolic model of unclassified Lachnospiraceae (metagenomic species pangenome msp_1478). It holds 3 reactions.
The model file names no subsystems; reactions are grouped by the subsystem or pathway that their identifiers have in BiGG, VMH, KEGG or MetaCyc, so a group may be only a fragment of its pathway.

1. beta-D-Galactosyl-1,4-beta-D-glucosylceramide galactohydrolase, EC 3.2.1.23
   H2O + LacCer -> beta D-Galactose + Glucocerebroside  (cytosol)

2. beta-D-Galactosyl-1,4-beta-D-glucosylceramide galactohydrolase, EC 3.2.1.23
   H2O + LacCer -> Galactose + Glucocerebroside  (cytosol)

3. Digalactosylceramide galactohydrolase, EC 3.2.1.22
   H2O + Digalactosylceramide -> Galactose + Cerebroside  (cytosol)